# Cell division > cell cycle organisation > cell cycle control > CYCLIN-dependent protein kinase complex > catalytic component CDKC

Organism: Marchantia polymorpha
Source: MapMan bin assignment (MapMan store resource 538)

Genes assigned to this bin (2):
- mapoly0027s0185
- mapoly0124s0024

Identifier: 13.2.1.2.3
Parent bin: Cell division > cell cycle organisation > cell cycle control > CYCLIN-dependent protein kinase complex
